Organism: Cajanus cajan
Source: PlantRegMap (part 4 of 4)
Method: promoter scan with the factor's binding motif, no further support

Genes with the motif in their promoter, continued:
C.cajan_38317, C.cajan_08520, C.cajan_24178, C.cajan_07562, C.cajan_21348, C.cajan_11041, C.cajan_23436, C.cajan_06643, C.cajan_34810, C.cajan_11317, C.cajan_16380, C.cajan_40571, C.cajan_39011, C.cajan_17216, C.cajan_01355, C.cajan_34370, C.cajan_44106, C.cajan_37638, C.cajan_13561, C.cajan_08148, C.cajan_05387, C.cajan_25497, C.cajan_40987, C.cajan_28049, C.cajan_35816,
C.cajan_29421, C.cajan_13795, C.cajan_33272, C.cajan_39540, C.cajan_24077, C.cajan_34489, C.cajan_29047, C.cajan_01661, C.cajan_38580, C.cajan_43032, C.cajan_16376, C.cajan_25017, C.cajan_09966, C.cajan_15182, C.cajan_26411, C.cajan_25520, C.cajan_08217, C.cajan_45642, C.cajan_02562, C.cajan_10055, C.cajan_33127, C.cajan_43544, C.cajan_01104, C.cajan_08327, C.cajan_11506,
C.cajan_27472, C.cajan_24209, C.cajan_44848, C.cajan_22489, C.cajan_09392, C.cajan_38984, C.cajan_30478, C.cajan_17277, C.cajan_47916, C.cajan_22935, C.cajan_15204, C.cajan_03154, C.cajan_31532, C.cajan_10930, C.cajan_00247, C.cajan_47882, C.cajan_45218, C.cajan_31952, C.cajan_21300, C.cajan_04299, C.cajan_21173, C.cajan_16027, C.cajan_27157, C.cajan_23932, C.cajan_09752,
C.cajan_26243, C.cajan_39311, C.cajan_23173, C.cajan_37124, C.cajan_46587, C.cajan_13890, C.cajan_07111, C.cajan_24260, C.cajan_34367, C.cajan_07051, C.cajan_07553, C.cajan_13404, C.cajan_12030, C.cajan_02258, C.cajan_29871, C.cajan_28640, C.cajan_18359, C.cajan_07403, C.cajan_23766, C.cajan_13048, C.cajan_42896, C.cajan_01879, C.cajan_27112, C.cajan_44232, C.cajan_35053,
C.cajan_26329, C.cajan_05921, C.cajan_16581, C.cajan_07667, C.cajan_19114, C.cajan_04244, C.cajan_14581, C.cajan_15962, C.cajan_36179, C.cajan_28870, C.cajan_37495, C.cajan_26353, C.cajan_16486, C.cajan_31946, C.cajan_00278, C.cajan_40330, C.cajan_40617, C.cajan_22127, C.cajan_29581, C.cajan_25213, C.cajan_43811, C.cajan_24150, C.cajan_45196, C.cajan_32455, C.cajan_03758,
C.cajan_01593, C.cajan_10596, C.cajan_14525, C.cajan_07601, C.cajan_47451, C.cajan_08245, C.cajan_36984, C.cajan_38150, C.cajan_08613, C.cajan_23111, C.cajan_10512, C.cajan_22446, C.cajan_19314, C.cajan_21868, C.cajan_32365, C.cajan_34796, C.cajan_23881, C.cajan_06244, C.cajan_02233, C.cajan_00296, C.cajan_17780, C.cajan_39090, C.cajan_05769, C.cajan_29404, C.cajan_17276,
C.cajan_04860, C.cajan_18169, C.cajan_07679, C.cajan_39125, C.cajan_16165, C.cajan_05792, C.cajan_20775, C.cajan_17258, C.cajan_06192, C.cajan_00214, C.cajan_41301, C.cajan_27413, C.cajan_34755, C.cajan_10767, C.cajan_10233, C.cajan_11592, C.cajan_17736, C.cajan_08911, C.cajan_34187, C.cajan_35065, C.cajan_36860, C.cajan_09823, C.cajan_47951, C.cajan_47202, C.cajan_47788,
C.cajan_33565, C.cajan_22144, C.cajan_17939, C.cajan_24741, C.cajan_05885, C.cajan_39787, C.cajan_40723, C.cajan_12741, C.cajan_24336, C.cajan_38887, C.cajan_18016, C.cajan_23748, C.cajan_19426, C.cajan_40807, C.cajan_18856, C.cajan_15131, C.cajan_35629, C.cajan_05013, C.cajan_30835, C.cajan_23448, C.cajan_07940, C.cajan_00510, C.cajan_44212, C.cajan_35991, C.cajan_19864,
C.cajan_21120, C.cajan_37432, C.cajan_11683, C.cajan_34425, C.cajan_25793, C.cajan_03640, C.cajan_19295, C.cajan_14638, C.cajan_38528, C.cajan_13701, C.cajan_02015, C.cajan_23758, C.cajan_02742, C.cajan_47102, C.cajan_38396, C.cajan_33512, C.cajan_03836, C.cajan_20748, C.cajan_28014, C.cajan_47461, C.cajan_41024, C.cajan_14382, C.cajan_39498, C.cajan_25273, C.cajan_29433,
C.cajan_10721, C.cajan_16454, C.cajan_33023, C.cajan_30220, C.cajan_42279, C.cajan_16968, C.cajan_18732, C.cajan_30733, C.cajan_45847, C.cajan_33134, C.cajan_43541, C.cajan_35345, C.cajan_30276, C.cajan_21656, C.cajan_29652, C.cajan_25041, C.cajan_24180, C.cajan_01143, C.cajan_37838, C.cajan_15636, C.cajan_05028, C.cajan_10543, C.cajan_04332, C.cajan_29153, C.cajan_28385,
C.cajan_30678, C.cajan_13823, C.cajan_06347, C.cajan_20216, C.cajan_19601, C.cajan_29610, C.cajan_33893, C.cajan_23274, C.cajan_30011, C.cajan_14499, C.cajan_09256, C.cajan_31002, C.cajan_21378, C.cajan_25964, C.cajan_32515, C.cajan_03682, C.cajan_33930, C.cajan_39491, C.cajan_07280, C.cajan_13260, C.cajan_15585, C.cajan_32929, C.cajan_05227, C.cajan_15892, C.cajan_19360,
C.cajan_33633, C.cajan_19739, C.cajan_20569, C.cajan_18759, C.cajan_44229, C.cajan_34204, C.cajan_41196, C.cajan_37029, C.cajan_19372, C.cajan_37518, C.cajan_03255, C.cajan_15550, C.cajan_40668, C.cajan_36549, C.cajan_02679, C.cajan_48093, C.cajan_32879, C.cajan_26275, C.cajan_42541, C.cajan_04056, C.cajan_15688, C.cajan_19226, C.cajan_02235, C.cajan_09301, C.cajan_33261,
C.cajan_11235, C.cajan_21005, C.cajan_17678, C.cajan_19627, C.cajan_29969, C.cajan_41485, C.cajan_45777, C.cajan_28844, C.cajan_20485, C.cajan_40347, C.cajan_25250, C.cajan_42811, C.cajan_20154, C.cajan_24104, C.cajan_15137, C.cajan_17839, C.cajan_36111, C.cajan_47065, C.cajan_27628, C.cajan_10257, C.cajan_24941, C.cajan_14426, C.cajan_42852, C.cajan_01255, C.cajan_13319,
C.cajan_27974, C.cajan_16796, C.cajan_12118, C.cajan_27901, C.cajan_04851, C.cajan_41045, C.cajan_11668, C.cajan_41526, C.cajan_17384, C.cajan_41491, C.cajan_36824, C.cajan_23953, C.cajan_42618, C.cajan_40013, C.cajan_04014, C.cajan_15369, C.cajan_30094, C.cajan_05412, C.cajan_20150, C.cajan_15564, C.cajan_26506, C.cajan_21086, C.cajan_33569, C.cajan_35852, C.cajan_09279,
C.cajan_02401, C.cajan_20584, C.cajan_46187, C.cajan_08152, C.cajan_02223, C.cajan_30743, C.cajan_31370, C.cajan_08316, C.cajan_04636, C.cajan_38867, C.cajan_38318, C.cajan_20565, C.cajan_20741, C.cajan_37355, C.cajan_01934, C.cajan_35648, C.cajan_40535, C.cajan_20700, C.cajan_18702, C.cajan_38732, C.cajan_44226, C.cajan_47225, C.cajan_40743, C.cajan_27321, C.cajan_44460,
C.cajan_42130, C.cajan_42418, C.cajan_33811, C.cajan_36912, C.cajan_20896, C.cajan_17579, C.cajan_12953, C.cajan_14029, C.cajan_04992, C.cajan_11765, C.cajan_34658, C.cajan_00664, C.cajan_44049, C.cajan_03706, C.cajan_16383, C.cajan_22917, C.cajan_21733, C.cajan_13547, C.cajan_42918, C.cajan_06342, C.cajan_31439, C.cajan_29767, C.cajan_01219, C.cajan_24549, C.cajan_19451,
C.cajan_06966, C.cajan_15281, C.cajan_20827, C.cajan_10286, C.cajan_31828, C.cajan_07053, C.cajan_14013, C.cajan_14257, C.cajan_12369, C.cajan_01846, C.cajan_34001, C.cajan_35938, C.cajan_02346, C.cajan_26944, C.cajan_09910, C.cajan_36634, C.cajan_14472, C.cajan_21633, C.cajan_24517, C.cajan_25019, C.cajan_18709, C.cajan_12934, C.cajan_12745, C.cajan_38257, C.cajan_47684,
C.cajan_34447, C.cajan_03447, C.cajan_13982, C.cajan_31633, C.cajan_20051, C.cajan_35427, C.cajan_15020, C.cajan_18940, C.cajan_01556, C.cajan_06783, C.cajan_07847, C.cajan_13055, C.cajan_02534, C.cajan_48028, C.cajan_03522, C.cajan_36633, C.cajan_43503, C.cajan_15734, C.cajan_18948, C.cajan_07402, C.cajan_20842, C.cajan_30034, C.cajan_26253, C.cajan_36799, C.cajan_10815,
C.cajan_09821, C.cajan_29773, C.cajan_08376, C.cajan_12782, C.cajan_34721, C.cajan_35173, C.cajan_15708, C.cajan_38660, C.cajan_00626, C.cajan_22516, C.cajan_21443, C.cajan_13087, C.cajan_11842, C.cajan_02551, C.cajan_34937, C.cajan_35213, C.cajan_35407, C.cajan_06277, C.cajan_18489, C.cajan_01995, C.cajan_05321, C.cajan_19382, C.cajan_28438, C.cajan_33959, C.cajan_33722,
C.cajan_28449, C.cajan_09815, C.cajan_15303, C.cajan_05252, C.cajan_09313, C.cajan_16549, C.cajan_30717, C.cajan_27913, C.cajan_29480, C.cajan_20887, C.cajan_03774, C.cajan_15938, C.cajan_14416, C.cajan_26117, C.cajan_07988, C.cajan_19191, C.cajan_14600, C.cajan_15881, C.cajan_30000, C.cajan_00618, C.cajan_15238, C.cajan_31456, C.cajan_46360, C.cajan_31931, C.cajan_38141,
C.cajan_14712, C.cajan_42964, C.cajan_24731, C.cajan_24005, C.cajan_12811, C.cajan_21429, C.cajan_46658, C.cajan_35243, C.cajan_04830, C.cajan_45182, C.cajan_44281, C.cajan_12130, C.cajan_16569, C.cajan_31766, C.cajan_15577, C.cajan_06987, C.cajan_14685, C.cajan_37751, C.cajan_10862, C.cajan_35489, C.cajan_16550, C.cajan_23535, C.cajan_11983, C.cajan_39118, C.cajan_34853,
C.cajan_30373, C.cajan_23512, C.cajan_22282, C.cajan_39929, C.cajan_27151, C.cajan_11096, C.cajan_14675, C.cajan_22765, C.cajan_37660, C.cajan_08040, C.cajan_12971, C.cajan_21526, C.cajan_18083, C.cajan_46073, C.cajan_36560, C.cajan_24014, C.cajan_11924, C.cajan_01134, C.cajan_27507, C.cajan_08469, C.cajan_17266, C.cajan_31816, C.cajan_21785, C.cajan_27486, C.cajan_19736,
C.cajan_29772, C.cajan_31192, C.cajan_05958, C.cajan_00833, C.cajan_38879, C.cajan_29826, C.cajan_17497, C.cajan_44459, C.cajan_09105, C.cajan_07168, C.cajan_32350, C.cajan_16293, C.cajan_32161, C.cajan_14852, C.cajan_12198, C.cajan_07230, C.cajan_13458, C.cajan_26191, C.cajan_34674, C.cajan_12184, C.cajan_33125, C.cajan_41060, C.cajan_39716, C.cajan_35303, C.cajan_37781,
C.cajan_10193, C.cajan_41346, C.cajan_29771, C.cajan_29973, C.cajan_30053, C.cajan_25404, C.cajan_35506, C.cajan_02537, C.cajan_40114, C.cajan_12397, C.cajan_43715, C.cajan_09070, C.cajan_00759, C.cajan_06123, C.cajan_04372, C.cajan_26021, C.cajan_11431, C.cajan_09523, C.cajan_17966, C.cajan_02453, C.cajan_44942, C.cajan_18827, C.cajan_12954, C.cajan_18578, C.cajan_35267,
C.cajan_46088, C.cajan_20242, C.cajan_03212, C.cajan_12259, C.cajan_11050, C.cajan_29263, C.cajan_12836, C.cajan_34542, C.cajan_43789, C.cajan_17134, C.cajan_36983, C.cajan_12500, C.cajan_36270, C.cajan_07629, C.cajan_33397, C.cajan_01463, C.cajan_39597, C.cajan_11749, C.cajan_28128, C.cajan_21007, C.cajan_11738, C.cajan_34386, C.cajan_41310, C.cajan_43355, C.cajan_13519,
C.cajan_40694, C.cajan_23250, C.cajan_19064, C.cajan_16875, C.cajan_47165, C.cajan_31344, C.cajan_27905, C.cajan_17057, C.cajan_22209, C.cajan_24316, C.cajan_27165, C.cajan_13160, C.cajan_03769, C.cajan_16619, C.cajan_44586, C.cajan_19910, C.cajan_11400, C.cajan_02868, C.cajan_16763, C.cajan_26013, C.cajan_26410, C.cajan_42494, C.cajan_31773, C.cajan_36973, C.cajan_24604,
C.cajan_27159, C.cajan_31158, C.cajan_42342, C.cajan_27926, C.cajan_47134, C.cajan_44804, C.cajan_10002, C.cajan_11092, C.cajan_37520, C.cajan_28803, C.cajan_14754, C.cajan_10643, C.cajan_03981, C.cajan_44894, C.cajan_28566, C.cajan_15392, C.cajan_14568, C.cajan_22328, C.cajan_38684, C.cajan_01656, C.cajan_08674, C.cajan_04288, C.cajan_36348, C.cajan_20023, C.cajan_16539,
C.cajan_15700, C.cajan_08444, C.cajan_23677, C.cajan_09507, C.cajan_00029, C.cajan_24619, C.cajan_24368, C.cajan_20836, C.cajan_24101, C.cajan_06910, C.cajan_18011, C.cajan_01185, C.cajan_15694, C.cajan_03718, C.cajan_15943, C.cajan_45052, C.cajan_17335, C.cajan_26445, C.cajan_13147, C.cajan_25851, C.cajan_10774, C.cajan_22908, C.cajan_31086, C.cajan_20097, C.cajan_24318,
C.cajan_28219, C.cajan_18476, C.cajan_00805, C.cajan_28882, C.cajan_17087, C.cajan_18689, C.cajan_17190, C.cajan_10156, C.cajan_14946, C.cajan_35304, C.cajan_16899, C.cajan_12278, C.cajan_39998, C.cajan_02609, C.cajan_15035, C.cajan_09358, C.cajan_13641, C.cajan_46417, C.cajan_13169, C.cajan_22517, C.cajan_03781, C.cajan_39142, C.cajan_25931, C.cajan_23597, C.cajan_18190,
C.cajan_28874, C.cajan_02049, C.cajan_05291, C.cajan_34703, C.cajan_19700, C.cajan_21744, C.cajan_16759, C.cajan_14598, C.cajan_39862, C.cajan_19154, C.cajan_11049, C.cajan_43814, C.cajan_43329, C.cajan_34100, C.cajan_03109, C.cajan_07683, C.cajan_04428, C.cajan_43947, C.cajan_19291, C.cajan_18513, C.cajan_04444, C.cajan_24546, C.cajan_10486, C.cajan_05818, C.cajan_33172,
C.cajan_25552, C.cajan_31270, C.cajan_24640, C.cajan_11852, C.cajan_27801, C.cajan_37301, C.cajan_20351, C.cajan_07095, C.cajan_30364, C.cajan_10813, C.cajan_30275, C.cajan_18341, C.cajan_11133, C.cajan_02197, C.cajan_06348, C.cajan_05723, C.cajan_04551, C.cajan_00519, C.cajan_18468, C.cajan_17906, C.cajan_12265, C.cajan_42540, C.cajan_05093, C.cajan_48587, C.cajan_31869,
C.cajan_22936, C.cajan_40533, C.cajan_16481, C.cajan_36031, C.cajan_34712, C.cajan_33764, C.cajan_04971, C.cajan_35951, C.cajan_20810, C.cajan_01833, C.cajan_36104, C.cajan_13997, C.cajan_06137, C.cajan_44157, C.cajan_09067, C.cajan_11993, C.cajan_12641, C.cajan_29976, C.cajan_02621, C.cajan_40312, C.cajan_37707, C.cajan_30666, C.cajan_35052, C.cajan_34075, C.cajan_32312,
C.cajan_09476, C.cajan_28641, C.cajan_08589, C.cajan_20302, C.cajan_32502, C.cajan_12651, C.cajan_18288, C.cajan_27279, C.cajan_05258, C.cajan_32811, C.cajan_02644, C.cajan_28546, C.cajan_37109, C.cajan_17502, C.cajan_04282, C.cajan_43044, C.cajan_25915, C.cajan_03241, C.cajan_30862, C.cajan_03394, C.cajan_36336, C.cajan_40855, C.cajan_14609, C.cajan_18725, C.cajan_09345,
C.cajan_35759, C.cajan_02548, C.cajan_44503, C.cajan_22267, C.cajan_32479, C.cajan_05829, C.cajan_10661, C.cajan_25813, C.cajan_26585, C.cajan_08577, C.cajan_26415, C.cajan_48499, C.cajan_34331, C.cajan_19521, C.cajan_02642, C.cajan_23501, C.cajan_14711, C.cajan_42211, C.cajan_20240, C.cajan_15041, C.cajan_08792, C.cajan_27194, C.cajan_31264, C.cajan_31921, C.cajan_46513,
C.cajan_36220, C.cajan_39621, C.cajan_31234, C.cajan_11525, C.cajan_19213, C.cajan_01474, C.cajan_24670, C.cajan_11446, C.cajan_31752, C.cajan_40606, C.cajan_00068, C.cajan_22950, C.cajan_02944, C.cajan_48027, C.cajan_03532, C.cajan_00304, C.cajan_23490, C.cajan_24723, C.cajan_38439, C.cajan_08302, C.cajan_43668, C.cajan_32967, C.cajan_25177, C.cajan_14574, C.cajan_38165,
C.cajan_14590, C.cajan_21363, C.cajan_34531, C.cajan_07897, C.cajan_26144, C.cajan_47949, C.cajan_16911, C.cajan_38892, C.cajan_33548, C.cajan_26931, C.cajan_20146, C.cajan_05092, C.cajan_10068, C.cajan_20620, C.cajan_48602, C.cajan_23841, C.cajan_11961, C.cajan_11635, C.cajan_22938, C.cajan_45257, C.cajan_21710, C.cajan_24265, C.cajan_21232, C.cajan_31663, C.cajan_48022,
C.cajan_26822, C.cajan_18299, C.cajan_25672, C.cajan_02626, C.cajan_29899, C.cajan_38682, C.cajan_12212, C.cajan_03388, C.cajan_34564, C.cajan_19814, C.cajan_27251, C.cajan_01974, C.cajan_13245, C.cajan_25658, C.cajan_39638, C.cajan_03489, C.cajan_06701, C.cajan_05905, C.cajan_09178, C.cajan_00742, C.cajan_44783, C.cajan_39683, C.cajan_33991, C.cajan_20341, C.cajan_23600,
C.cajan_23260, C.cajan_00676, C.cajan_47908, C.cajan_36142, C.cajan_42796, C.cajan_42498, C.cajan_35867, C.cajan_21855, C.cajan_06826, C.cajan_00958, C.cajan_02878, C.cajan_19874, C.cajan_04462, C.cajan_40719, C.cajan_33686, C.cajan_47611, C.cajan_29220, C.cajan_21533, C.cajan_08110, C.cajan_37957, C.cajan_41923, C.cajan_16167, C.cajan_07361, C.cajan_40209, C.cajan_39784,
C.cajan_07881, C.cajan_02909, C.cajan_38878, C.cajan_25391, C.cajan_13105, C.cajan_18539, C.cajan_12877, C.cajan_20579, C.cajan_19758, C.cajan_32596, C.cajan_38332, C.cajan_14009, C.cajan_19746, C.cajan_17467, C.cajan_24854, C.cajan_43474, C.cajan_38039, C.cajan_45324, C.cajan_13433, C.cajan_14964, C.cajan_06725, C.cajan_47004, C.cajan_26630, C.cajan_10639, C.cajan_07259,
C.cajan_05933, C.cajan_16660, C.cajan_21162, C.cajan_08564, C.cajan_24302, C.cajan_18167, C.cajan_28773, C.cajan_34629, C.cajan_35527, C.cajan_43189, C.cajan_15420, C.cajan_34499, C.cajan_25990, C.cajan_28596, C.cajan_34482, C.cajan_47887, C.cajan_09500, C.cajan_00718, C.cajan_31575, C.cajan_10106, C.cajan_05248, C.cajan_00779, C.cajan_32172, C.cajan_06948, C.cajan_21241,
C.cajan_30855, C.cajan_08755, C.cajan_07900, C.cajan_04637, C.cajan_37687, C.cajan_40354, C.cajan_35547, C.cajan_07219, C.cajan_23324, C.cajan_16407, C.cajan_29195, C.cajan_27831, C.cajan_43493, C.cajan_42711, C.cajan_43646, C.cajan_29567, C.cajan_07799, C.cajan_34272, C.cajan_39980, C.cajan_33232, C.cajan_18787, C.cajan_09192, C.cajan_00254, C.cajan_03366, C.cajan_22781,
C.cajan_24930, C.cajan_03378, C.cajan_22979, C.cajan_09030, C.cajan_19650, C.cajan_44758, C.cajan_40625, C.cajan_44612, C.cajan_19386, C.cajan_45880, C.cajan_33057, C.cajan_22766, C.cajan_37724, C.cajan_17750, C.cajan_07742, C.cajan_27275, C.cajan_05789, C.cajan_00136, C.cajan_04341, C.cajan_47042, C.cajan_28597, C.cajan_33502, C.cajan_05529, C.cajan_23741, C.cajan_29922,
C.cajan_17887, C.cajan_26001, C.cajan_43246, C.cajan_12655, C.cajan_16956, C.cajan_01983, C.cajan_10180, C.cajan_03924, C.cajan_16817, C.cajan_32192, C.cajan_18873, C.cajan_23485, C.cajan_33027, C.cajan_19009, C.cajan_00260, C.cajan_04314, C.cajan_33115, C.cajan_08818, C.cajan_24690, C.cajan_11261, C.cajan_12468, C.cajan_45202, C.cajan_10161, C.cajan_24584, C.cajan_11507,
C.cajan_13843, C.cajan_47132, C.cajan_24627, C.cajan_31035, C.cajan_06510, C.cajan_22459, C.cajan_41998, C.cajan_29802, C.cajan_12599, C.cajan_38211, C.cajan_33126, C.cajan_09844, C.cajan_15425, C.cajan_24862, C.cajan_08020, C.cajan_05977, C.cajan_22378, C.cajan_42442, C.cajan_37282, C.cajan_06959, C.cajan_31678, C.cajan_38075, C.cajan_07595, C.cajan_44114, C.cajan_48449,
C.cajan_12733, C.cajan_30719, C.cajan_44243, C.cajan_45439, C.cajan_41507, C.cajan_17137, C.cajan_09986, C.cajan_02216, C.cajan_07105, C.cajan_43481, C.cajan_03871, C.cajan_19445, C.cajan_46278, C.cajan_31784, C.cajan_42492, C.cajan_06584, C.cajan_08416, C.cajan_36279, C.cajan_21312, C.cajan_42124, C.cajan_03501, C.cajan_07807, C.cajan_39483, C.cajan_42525, C.cajan_46011,
C.cajan_08619, C.cajan_23980, C.cajan_03371, C.cajan_28582, C.cajan_38172, C.cajan_10763, C.cajan_12351, C.cajan_31067, C.cajan_08757, C.cajan_29741, C.cajan_11633, C.cajan_26251, C.cajan_43987, C.cajan_26751, C.cajan_25298, C.cajan_34964, C.cajan_24851, C.cajan_45013, C.cajan_05949, C.cajan_20578, C.cajan_34006, C.cajan_00264, C.cajan_29575, C.cajan_05934, C.cajan_08945,
C.cajan_21638, C.cajan_07222, C.cajan_46883, C.cajan_46798, C.cajan_46857, C.cajan_06378, C.cajan_48489, C.cajan_42955, C.cajan_19025, C.cajan_15264, C.cajan_15038, C.cajan_39352, C.cajan_05971, C.cajan_22199, C.cajan_46265, C.cajan_17138, C.cajan_11316, C.cajan_27631, C.cajan_20858, C.cajan_20765, C.cajan_28138, C.cajan_27537, C.cajan_42662, C.cajan_20815, C.cajan_46956,
C.cajan_10694, C.cajan_26136, C.cajan_34240, C.cajan_31868, C.cajan_06988, C.cajan_12528, C.cajan_46858, C.cajan_12851, C.cajan_24858, C.cajan_09000, C.cajan_04000, C.cajan_33994, C.cajan_16112, C.cajan_41938, C.cajan_22213, C.cajan_00326, C.cajan_16402, C.cajan_05970, C.cajan_16967, C.cajan_01989, C.cajan_39690, C.cajan_02407, C.cajan_47647, C.cajan_11288, C.cajan_21321,
C.cajan_08170, C.cajan_37868, C.cajan_12690, C.cajan_25030, C.cajan_08477, C.cajan_24099, C.cajan_32087, C.cajan_38877, C.cajan_31852, C.cajan_22441, C.cajan_18746, C.cajan_01998, C.cajan_30087, C.cajan_15866, C.cajan_09840, C.cajan_12177, C.cajan_29270, C.cajan_44791, C.cajan_47435, C.cajan_14914, C.cajan_04371, C.cajan_09321, C.cajan_20398, C.cajan_04018, C.cajan_38225,
C.cajan_29579, C.cajan_06671, C.cajan_00051, C.cajan_23774, C.cajan_13702, C.cajan_33687, C.cajan_17658, C.cajan_34700, C.cajan_09289, C.cajan_00803, C.cajan_10843, C.cajan_26641, C.cajan_11969, C.cajan_34315, C.cajan_30888, C.cajan_12981, C.cajan_03642, C.cajan_30997, C.cajan_29798, C.cajan_33657, C.cajan_03334, C.cajan_00179, C.cajan_22789, C.cajan_10424, C.cajan_03812,
C.cajan_38152, C.cajan_41709, C.cajan_47965, C.cajan_13328, C.cajan_37019, C.cajan_18892, C.cajan_15200, C.cajan_06927, C.cajan_27141, C.cajan_00883, C.cajan_27146, C.cajan_27192, C.cajan_36997, C.cajan_48257, C.cajan_06892, C.cajan_27791, C.cajan_23467, C.cajan_20318, C.cajan_38132, C.cajan_15495, C.cajan_25731, C.cajan_07832, C.cajan_05825, C.cajan_32449, C.cajan_36966,
C.cajan_10659, C.cajan_04443, C.cajan_48425, C.cajan_40589, C.cajan_41722, C.cajan_30050, C.cajan_06955, C.cajan_08178, C.cajan_22969, C.cajan_26621, C.cajan_38369, C.cajan_46403, C.cajan_29674, C.cajan_12827, C.cajan_01165, C.cajan_43223, C.cajan_22995, C.cajan_25008, C.cajan_31424, C.cajan_37722, C.cajan_23209, C.cajan_42338, C.cajan_28017, C.cajan_32924, C.cajan_38060,
C.cajan_27615, C.cajan_48434, C.cajan_33630, C.cajan_45828, C.cajan_10313, C.cajan_04915, C.cajan_03187, C.cajan_21136, C.cajan_29904, C.cajan_31951, C.cajan_14661, C.cajan_43263, C.cajan_04908, C.cajan_19384, C.cajan_00928, C.cajan_26812, C.cajan_46693, C.cajan_13659, C.cajan_05183, C.cajan_19955, C.cajan_00320, C.cajan_10255, C.cajan_06858, C.cajan_38805, C.cajan_05052,
C.cajan_16746, C.cajan_09082, C.cajan_10867, C.cajan_31129, C.cajan_27301, C.cajan_30610, C.cajan_20362, C.cajan_39646, C.cajan_01909, C.cajan_02274, C.cajan_23332, C.cajan_22241, C.cajan_06405, C.cajan_32784, C.cajan_03476, C.cajan_18614, C.cajan_29103, C.cajan_12997, C.cajan_01282, C.cajan_19427, C.cajan_08115, C.cajan_18151, C.cajan_25138, C.cajan_29536, C.cajan_24509,
C.cajan_13057, C.cajan_43026, C.cajan_27837, C.cajan_27937, C.cajan_39403, C.cajan_26842, C.cajan_26261, C.cajan_13478, C.cajan_01007, C.cajan_21141, C.cajan_25516, C.cajan_08019, C.cajan_01496, C.cajan_29443, C.cajan_36856, C.cajan_24035, C.cajan_21976, C.cajan_14309, C.cajan_05627, C.cajan_25554, C.cajan_44158, C.cajan_19352, C.cajan_04606, C.cajan_44790, C.cajan_04450,
C.cajan_29166, C.cajan_08584, C.cajan_27514, C.cajan_45812, C.cajan_25426, C.cajan_23233, C.cajan_12085, C.cajan_36764, C.cajan_21053, C.cajan_40745, C.cajan_18945, C.cajan_39028, C.cajan_17078, C.cajan_03763, C.cajan_29011, C.cajan_32931, C.cajan_29174, C.cajan_33674, C.cajan_33659, C.cajan_27632, C.cajan_11780, C.cajan_32358, C.cajan_00017, C.cajan_20543, C.cajan_09850,
C.cajan_46024, C.cajan_45560, C.cajan_39542, C.cajan_02157, C.cajan_34952, C.cajan_44657, C.cajan_03353, C.cajan_12700, C.cajan_31428, C.cajan_37267, C.cajan_37424, C.cajan_23993, C.cajan_21416, C.cajan_01202, C.cajan_39341, C.cajan_13432, C.cajan_44406, C.cajan_35241, C.cajan_14613, C.cajan_18466, C.cajan_21432, C.cajan_02300, C.cajan_47159, C.cajan_12944, C.cajan_41193,
C.cajan_20837, C.cajan_31908, C.cajan_06088, C.cajan_32772, C.cajan_47124, C.cajan_40495, C.cajan_04239, C.cajan_33632, C.cajan_21272, C.cajan_31782, C.cajan_35143, C.cajan_28543, C.cajan_08149, C.cajan_24049, C.cajan_21584, C.cajan_21149, C.cajan_46437, C.cajan_22986, C.cajan_32003, C.cajan_39149, C.cajan_40504, C.cajan_45675, C.cajan_30292, C.cajan_33808, C.cajan_25582,
C.cajan_26078, C.cajan_04065, C.cajan_32060, C.cajan_32935, C.cajan_13354, C.cajan_12410, C.cajan_22623, C.cajan_24457, C.cajan_03989, C.cajan_11965, C.cajan_10046, C.cajan_18847, C.cajan_41133, C.cajan_15541, C.cajan_39391, C.cajan_01945, C.cajan_41395, C.cajan_43747, C.cajan_07394, C.cajan_11958, C.cajan_05005, C.cajan_01352, C.cajan_04028, C.cajan_04867, C.cajan_15072,
C.cajan_00373, C.cajan_03263, C.cajan_47049, C.cajan_29265, C.cajan_07408, C.cajan_17292, C.cajan_18238, C.cajan_42066, C.cajan_05214, C.cajan_03048, C.cajan_06051, C.cajan_28391, C.cajan_05357, C.cajan_35246, C.cajan_41803, C.cajan_34850, C.cajan_40933, C.cajan_11466, C.cajan_15799, C.cajan_04703, C.cajan_43319, C.cajan_00416, C.cajan_36478, C.cajan_02091, C.cajan_45597,
C.cajan_21834, C.cajan_38297, C.cajan_06102, C.cajan_08753, C.cajan_09460, C.cajan_21636, C.cajan_21441, C.cajan_31855, C.cajan_36069, C.cajan_17005, C.cajan_23710, C.cajan_23336, C.cajan_01878, C.cajan_21825, C.cajan_26421, C.cajan_03275, C.cajan_01715, C.cajan_27951, C.cajan_01067, C.cajan_06871, C.cajan_21986, C.cajan_04904, C.cajan_21046, C.cajan_29182, C.cajan_39356,
C.cajan_09452, C.cajan_32902, C.cajan_00543, C.cajan_47558, C.cajan_41047, C.cajan_09819, C.cajan_09091, C.cajan_35485, C.cajan_29742, C.cajan_42995, C.cajan_46348, C.cajan_00154, C.cajan_13218, C.cajan_14229, C.cajan_06945, C.cajan_25016, C.cajan_28284, C.cajan_44717, C.cajan_33590, C.cajan_03018, C.cajan_48043, C.cajan_13010, C.cajan_05874, C.cajan_47211, C.cajan_15711,
C.cajan_14321, C.cajan_38641, C.cajan_26912, C.cajan_44252, C.cajan_44435, C.cajan_06889, C.cajan_15297, C.cajan_16720, C.cajan_15921, C.cajan_08845, C.cajan_24614, C.cajan_32637, C.cajan_21523, C.cajan_11763, C.cajan_01763, C.cajan_36849, C.cajan_18628, C.cajan_47303, C.cajan_00023, C.cajan_27487, C.cajan_07069, C.cajan_23109, C.cajan_07580, C.cajan_21838, C.cajan_11985,
C.cajan_19643, C.cajan_25324, C.cajan_37199, C.cajan_25646, C.cajan_22842, C.cajan_05600, C.cajan_25390, C.cajan_08631, C.cajan_40357, C.cajan_20816, C.cajan_28082, C.cajan_33555, C.cajan_37134, C.cajan_13577, C.cajan_17265, C.cajan_13272, C.cajan_04411, C.cajan_12547, C.cajan_15663, C.cajan_23276, C.cajan_35156, C.cajan_05717, C.cajan_43150, C.cajan_23737, C.cajan_31415,
C.cajan_21135, C.cajan_14403, C.cajan_26279, C.cajan_42608, C.cajan_42764, C.cajan_25639, C.cajan_05139, C.cajan_42349, C.cajan_22409, C.cajan_13552, C.cajan_34845, C.cajan_25413, C.cajan_40803, C.cajan_29942, C.cajan_25087, C.cajan_39875, C.cajan_12908, C.cajan_43467, C.cajan_18426, C.cajan_39687, C.cajan_21701, C.cajan_13384, C.cajan_32045, C.cajan_16866, C.cajan_38080,
C.cajan_11480, C.cajan_23716, C.cajan_43620, C.cajan_11819, C.cajan_14452, C.cajan_42752, C.cajan_39546, C.cajan_29126, C.cajan_10901, C.cajan_23136, C.cajan_44679, C.cajan_44356, C.cajan_38110, C.cajan_39773, C.cajan_46772, C.cajan_22901, C.cajan_33103, C.cajan_31571, C.cajan_01456, C.cajan_16092, C.cajan_38205, C.cajan_27824, C.cajan_42576, C.cajan_31885, C.cajan_02871,
C.cajan_17129, C.cajan_40927, C.cajan_27505, C.cajan_19339, C.cajan_46852, C.cajan_03612, C.cajan_15936, C.cajan_03071, C.cajan_23160, C.cajan_40395, C.cajan_14316, C.cajan_47093, C.cajan_16503, C.cajan_03954, C.cajan_00924, C.cajan_42514, C.cajan_05770, C.cajan_00315, C.cajan_26184, C.cajan_16845, C.cajan_08507, C.cajan_37816, C.cajan_20813, C.cajan_33494, C.cajan_26299,
C.cajan_33171, C.cajan_42969, C.cajan_24539, C.cajan_35558, C.cajan_10671, C.cajan_34072, C.cajan_21175, C.cajan_32240, C.cajan_03782, C.cajan_00661, C.cajan_02252, C.cajan_16954, C.cajan_46787, C.cajan_39286, C.cajan_20474, C.cajan_19008, C.cajan_46059, C.cajan_35374, C.cajan_13660, C.cajan_32400, C.cajan_23117, C.cajan_11044, C.cajan_24949, C.cajan_46300, C.cajan_40148,
C.cajan_25652, C.cajan_39937, C.cajan_07406, C.cajan_35317, C.cajan_24021, C.cajan_28694, C.cajan_20006, C.cajan_24460, C.cajan_25999, C.cajan_05821, C.cajan_05888, C.cajan_25389, C.cajan_06076, C.cajan_13798, C.cajan_19580, C.cajan_07736, C.cajan_30336, C.cajan_48660, C.cajan_38450, C.cajan_23159, C.cajan_01446, C.cajan_44498, C.cajan_31789, C.cajan_37803, C.cajan_09532,
C.cajan_05308, C.cajan_17986, C.cajan_02188, C.cajan_21767, C.cajan_27618, C.cajan_29094, C.cajan_21085, C.cajan_32943, C.cajan_05040, C.cajan_12598, C.cajan_28334, C.cajan_22900, C.cajan_44248, C.cajan_38595, C.cajan_28194, C.cajan_03770, C.cajan_02479, C.cajan_38730, C.cajan_26790, C.cajan_06187, C.cajan_03177, C.cajan_17332, C.cajan_44862, C.cajan_35544, C.cajan_29267,
C.cajan_19819, C.cajan_42040

Regulon: C.cajan_23021 targets
